Amino acid metabolism > amino acid degradation > branched-chain amino acids > valine
Physcomitrium patens, MapMan bin assignment (MapMan store resource 542)

Identifier: 4.6.7.6
Parent bin: Amino acid metabolism > amino acid degradation > branched-chain amino acids
Child terms with annotated genes: Amino acid metabolism > amino acid degradation > branched-chain amino acids > valine > 3-hydroxyisobutyrate dehydrogenase (HDH) (1); Amino acid metabolism > amino acid degradation > branched-chain amino acids > valine > methylmalonate-semialdehyde dehydrogenase (MMSD) (2)

Amino acid metabolism > amino acid degradation > branched-chain amino acids > valine > 3-hydroxyisobutyrate dehydrogenase (HDH) (1):
- pp3c3_17080v3.1

Amino acid metabolism > amino acid degradation > branched-chain amino acids > valine > methylmalonate-semialdehyde dehydrogenase (MMSD) (2):
- pp3c21_4880v3.1
- pp3s32_560v3.1
